Ether lipid metabolism - Streptomyces sp. NL15-2K
KEGG pathway kbu00565
Organism: Streptomyces sp. NL15-2K (Prokaryotes > Bacteria > Actinomycetota > Streptomyces)
The steps and any description are KEGG's general ones. This genome's genes are matched to them by orthology.
Class: Metabolism > Lipid metabolism

[Reactions]
  O-1-Alk-1-enyl-2-acyl-sn-glycero-3-phosphoethanolamine => 1-Alkenyl-2-acylglycerol. O-1-Alk-1-enyl-2-acyl-sn-glycero-3-phosphoethanolamine + H2O <=> 1-Alkenyl-2-acylglycerol + Ethanolamine phosphate (R07381, EC 3.1.4.3). Catalysed by phospholipase C: Q4V64_06575, Q4V64_46715.
  Acylglycerone phosphate => O-Alkylglycerone phosphate. Acylglycerone phosphate + Long-chain alcohol <=> O-Alkylglycerone phosphate + Long-chain acid anion (R04311, EC 2.5.1.26). Catalysed by alkyldihydroxyacetonephosphate synthase: Q4V64_02295.
